Organism: Otolemur garnettii. Proteins placed by automatic annotation (unreviewed entries).

Sub-pathway: lanosterol from farnesyl diphosphate
Step 1 of 3: squalene synthase (EC 2.5.1.21). Genes: FDFT1 (H0XDZ2)
  2 (2E,6E)-farnesyl diphosphate + NADH + H(+) = squalene + 2 diphosphate + NAD(+) [RHEA:32299]
  2 (2E,6E)-farnesyl diphosphate + NADPH + H(+) = squalene + 2 diphosphate + NADP(+) [RHEA:32295]
  2 (2E,6E)-farnesyl diphosphate = presqualene diphosphate + diphosphate [RHEA:22672]
  presqualene diphosphate + NADPH + H(+) = squalene + diphosphate + NADP(+) [RHEA:22232]
  presqualene diphosphate + NADH + H(+) = squalene + diphosphate + NAD(+) [RHEA:22228]
Step 2 of 3: squalene monooxygenase (EC 1.14.14.17). Genes: SQLE (H0XE02)
  squalene + reduced [NADPH--hemoprotein reductase] + O2 = (S)-2,3-epoxysqualene + oxidized [NADPH--hemoprotein reductase] + H2O + H(+) [RHEA:25282]

Pathway: lanosterol biosynthesis (terpene metabolism) in Otolemur garnettii.
